Organism: Pseudomonas fluorescens SBW25
Source: PFLU216595Cyc 22.5 (computationally predicted pathway/genome database)

Reactions in order:
1. L-tyrosine + 2-oxoglutarate <=> 4-hydroxyphenylpyruvate + L-glutamate (EC 2.6.1.57, 2.6.1.5)
   enzyme: aromatic amino acid aminotransferase, encoded by PFLU_RS21880
   enzyme: aspartate aminotransferase, encoded by PFLU_RS20660
2. 4-hydroxyphenylpyruvate + oxygen => CO2 + homogentisate (EC 1.13.11.27)
   enzyme: 4-hydroxyphenylpyruvate dioxygenase, encoded by hppD (PFLU_RS14610), PFLU_RS26370
3. oxygen + homogentisate => H+ + 4-maleyl-acetoacetate (EC 1.13.11.5)
   enzyme: homogentisate 1,2-dioxygenase, encoded by PFLU_RS05085
4. 4-maleyl-acetoacetate => 4-fumaryl-acetoacetate (EC 5.2.1.2)
   enzyme: maleylacetoacetate isomerase, encoded by maiA (PFLU_RS05095); evidence: computational, PMID 15189570
5. H2O + 4-fumaryl-acetoacetate => H+ + fumarate + acetoacetate (EC 3.7.1.2)
   enzyme: fumarylacetoacetase, encoded by fahA (PFLU_RS05090)

Genes (7): PFLU_RS21880, PFLU_RS20660, hppD, PFLU_RS26370, PFLU_RS05085, maiA, fahA

Pathway name: L-tyrosine degradation I

Identifier: TYRFUMCAT-PWY
Synonyms: tyrosine fumarate catabolism
Pathway class: L-tyrosine Degradation
Linked pathways: L-tyrosine -> L-phenylalanine degradation I (aerobic); fumarate -> TCA cycle I (prokaryotic)
Evidence: computational
